Organism: Dermacoccus nishinomiyaensis. Proteins placed by automatic annotation (unreviewed entries).

Sub-pathway: XMP from IMP
Step 1 of 1: IMP dehydrogenase (EC 1.1.1.205). Genes: guaB (HX89_10955, A0A075JGN6)
  IMP + NAD(+) + H2O = XMP + NADH + H(+) [RHEA:11708]

Pathway: XMP biosynthesis via de novo pathway (purine metabolism) in Dermacoccus nishinomiyaensis.
